Organism: Asparagus officinalis
Source: MapMan bin assignment (PLAZA 5.0)

D-arabinose-5-phosphate isomerase (1):
evm.TU.AsparagusV1_03.3188.V1.1

Synthase (2):
evm.TU.AsparagusV1_02.552.V1.1, evm.TU.AsparagusV1_Unassigned.237.V1.1

Synthetase (2):
evm.TU.AsparagusV1_01.419.V1.1, evm.TU.AsparagusV1_05.1824.V1.1

MapMan bin: Cell wall organisation > pectin > rhamnogalacturonan II > biosynthesis > 2-keto-3-deoxymanno-octulosonic acid (KDO) biosynthesis
Identifier: 21.3.3.1.2
Parent bin: Cell wall organisation > pectin > rhamnogalacturonan II > biosynthesis
Child terms with annotated genes: Cell wall organisation > pectin > rhamnogalacturonan II > biosynthesis > 2-keto-3-deoxymanno-octulosonic acid (KDO) biosynthesis > D-arabinose-5-phosphate isomerase (1); Cell wall organisation > pectin > rhamnogalacturonan II > biosynthesis > 2-keto-3-deoxymanno-octulosonic acid (KDO) biosynthesis > KDO-8-phosphate synthase (2); Cell wall organisation > pectin > rhamnogalacturonan II > biosynthesis > 2-keto-3-deoxymanno-octulosonic acid (KDO) biosynthesis > CMP-KDO synthetase (2)
